Organism: Domibacillus iocasae. Proteins placed by automatic annotation (unreviewed entries).

Member: UDP-N-acetylglucosamine diphosphorylase (EC 2.7.7.23); glucosamine-1-phosphate N-acetyltransferase (EC 2.3.1.157). Genes: glmU (BA724_10360, A0A1E7DLW7)
  N-acetyl-alpha-D-glucosamine 1-phosphate + UTP + H(+) = UDP-N-acetyl-alpha-D-glucosamine + diphosphate [RHEA:13509]
  alpha-D-glucosamine 1-phosphate + acetyl-CoA = N-acetyl-alpha-D-glucosamine 1-phosphate + CoA + H(+) [RHEA:13725]

Pathway: LPS lipid A biosynthesis (bacterial outer membrane biogenesis) in Domibacillus iocasae.
